Organism: Oryza meridionalis
Source: OmeridionalisCyc enzyme list, placed on PMN pathways by enzyme name (computationally predicted pathway/genome database)

Reactions in order:
1. 2'-deoxyadenosine + ATP => H+ + dAMP + ADP (EC 2.7.1.74, 2.7.1.76, 2.7.1.145)
   enzyme: 2'-deoxyadenosine kinase, encoded by OMERI12G10010, OMERI01G35850, OMERI05G15170
2. ATP + dAMP => ADP + dADP (EC 2.7.4.13, 2.7.4.11)
   no enzyme is linked to this step in the database
3. ATP + dADP => ADP + dATP (EC 2.7.4.6)
   no enzyme is linked to this step in the database
4. 2'-deoxyguanosine + ATP => H+ + dGMP + ADP (EC 2.7.1.74, 2.7.1.113, 2.7.1.145)
   enzyme: 2'-deoxyguanosine kinase, encoded by OMERI12G10010, OMERI01G35850, OMERI05G15170
5. ATP + dGMP <=> ADP + dGDP (EC 2.7.4.13, 2.7.4.12)
   no enzyme is linked to this step in the database
6. ATP + dGDP => ADP + dGTP (EC 2.7.4.6)
   no enzyme is linked to this step in the database

Genes (3): OMERI12G10010, OMERI01G35850, OMERI05G15170

Pathway name: purine deoxyribonucleosides salvage

Identifier: PWY-7224
Pathway class: Metabolic Clusters; Purine Nucleotide Salvage
Evidence in the reference record: experimental

Summary (from the reference record of this pathway):
General Background Deoxyribonucleotides are synthesised de novo at the diphosphate level through reduction of the 2’-hydroxyl group of the corresponding ribonucleotides (see adenosine deoxyribonucleotides de novo biosynthesis II and guanosine deoxyribonucleotides de novo biosynthesis II). This reduction is mediated by the key enzyme ribonucleoside-diphosphate reductase. The de novo synthesis of ribonucleotides is very expensive, and organisms have adapted to salvage potential precursors from their environment. Since nucleotides can not be imported into the cell due to the negative charge of the phosphate groups, salvage is limited to free bases and nucleosides. Salvage is very important for many types of organisms and cells. It has been shown that in quiescent or terminally differentiated mammalian cells, resting in the G0 phase, ribonucleotide reductase is not produced due to a block during transcription and the cells rely on salvage for deoxyribonucleotides for DNA repair [PMID 3044582, 1696835]. Similarly, the salvage pathway is the sole provider of deoxyribonucleotides to be used in DNA repair or mitochondrial DNA replication in G1 cells. The deoxyribonucleosides enter through the cell membrane by facilitated diffusion via a low affinity, high capacity, non-concentrative nucleoside carrier protein with a wide specificity, possessed by almost all animal cells [PMID 3048401]. The next step in the salvage pathway is the phosphorylation of the nucleosides to monophosphates. Once phosphorylation occurs, the nucleotides are trapped intracellularly due to their negative charge. About This Pathway The salvage of purine deoxynucleosides to deoxynucleotides is common, but not universal. For example, the yeast Saccharomyces cerevisiae does not have the enzymes that phosphorylate purine deoxynucleosides to deoxynucleoside monophopsphates, and thus is not able to utilize this salvage pathway. Mammalian cells contain four principal nucleoside kinase salvage enzymes, namely deoxycytidine kinase (DCK, EC 2.7.1.74), thymidine kinases 1 and 2 (TK1 and TK2, EC 2.7.1.21), and deoxyguanosine kinase (DGUOK, EC 2.7.1.113). In addition, adenosine kinase (ADK, EC 2.7.1.20) should also be considered a deoxyribonucleoside salvage enzyme, because it is can phosphorylate 2'-deoxyadenosine, although with much lower efficiency that the other enzymes [PMID 7494863]. The phosphorylation of purine deoxyribonucleosides in mammalian cells is mediated predominantly by two of these enzymes, the cytosolic deoxycytidine kinase (DCK) and the mitochondrial deoxyguanosine kinase (DGUOK). The mitochondrial deoxyguanosine kinase is responsible for phosphorylation of purine deoxyribonucleosides in the mitochondrial matrix. It phosphorylate 2'-deoxyguanosine and 2'-deoxyinosine with high affinity (Km < 25 μM) and 2'-deoxyadenosine with lower affinity (Km > 60 μM) [PMID 6295492]. Despite of its name, deoxycytidine kinase catalyzes the phosphorylation of not only 2'-deoxycytidine but also 2'-deoxyadenosine and 2'-deoxyguanosine [PMID 3030413, 7494863]. The enzyme can utilize either ATP or UTP as phosphoryl donors, and based on comparison of in vitro kinetic data of cytarabine phosphorylation by both compounds it has been suggested that UTP is the in vivo relevant donor [PMID 2021937, 1406603]. While there do not appear to exist dedicated enzymes that catalyze the phosphorylation of deoxyribonucleoside 5'-monophosphates to the diphosphate form, the enzymes that catalyze the phosphorylation of ribonucleoside monophosphates, namely adenylate kinase (EC 2.7.4.3) and guanylate kinase (EC 2.7.4.8), appear to also catalyze the reaction with the deoxynucleotides in all species studied so far [PMID 11008000]. Once the diphosphate forms are generated, they are phosphorylated to the triphosphate forms by the broad-substrate range nucleoside-diphosphate kinase (EC 2.7.4.6) [PMID 1659321, 12009894].
